L-tryptophan biosynthesis in Rhodococcus triatomae

Class: Amino-acid biosynthesis. Proteins placed by automatic annotation (unreviewed entries).

Sub-pathway: L-tryptophan from chorismate
Step 1 of 5: anthranilate synthase (EC 4.1.3.27). Genes: trpE (SAMN05444695_102101, A0A1G8CRS4)
  chorismate + L-glutamine = anthranilate + pyruvate + L-glutamate + H(+) [RHEA:21732]
Step 2 of 5: anthranilate phosphoribosyltransferase (EC 2.4.2.18). Genes: trpD (SAMN05444695_102213, A0A1G8D600)
  N-(5-phospho-beta-D-ribosyl)anthranilate + diphosphate = 5-phospho-alpha-D-ribose 1-diphosphate + anthranilate [RHEA:11768]
Step 3 of 5: phosphoribosylanthranilate isomerase (EC 5.3.1.24). Genes: trpF (SAMN05444695_104156, A0A1G8GNI3)
  N-(5-phospho-beta-D-ribosyl)anthranilate = 1-(2-carboxyphenylamino)-1-deoxy-D-ribulose 5-phosphate [RHEA:21540]
Step 4 of 5: indole-3-glycerol-phosphate synthase (EC 4.1.1.48). Genes: trpC (SAMN05444695_10299, A0A1G8CRK0)
  1-(2-carboxyphenylamino)-1-deoxy-D-ribulose 5-phosphate + H(+) = (1S,2R)-1-C-(indol-3-yl)glycerol 3-phosphate + CO2 + H2O [RHEA:23476]
Step 5 of 5: tryptophan synthase (EC 4.2.1.20). Genes: trpA (SAMN05444695_10297, A0A1G8CRJ1), trpB (SAMN05444695_10298, A0A1G8CS99)
  (1S,2R)-1-C-(indol-3-yl)glycerol 3-phosphate + L-serine = D-glyceraldehyde 3-phosphate + L-tryptophan + H2O [RHEA:10532]
